CTP biosynthesis via de novo pathway in Melospiza melodia

Class: Pyrimidine metabolism. Proteins placed by automatic annotation (unreviewed entries).

Sub-pathway: CTP from UDP
Step 2 of 2: CTP synthase (glutamine hydrolyzing) (EC 6.3.4.2). Genes: Ctps1 (MELMEL_R07827, A0A7K4PRB9), Ctps2 (MELMEL_R06025, A0A7K4PXY0)
  UTP + L-glutamine + ATP + H2O = CTP + L-glutamate + ADP + phosphate + 2 H(+) [RHEA:26426]
